Vesicle trafficking > post-Golgi trafficking > vesicle tethering > HOPS/CORVET tethering complexes > HOPS-specific component VPS41/VAM2
Eucalyptus grandis, MapMan bin assignment (PLAZA 5.0)

Identifier: 22.3.4.9.6
Parent bin: Vesicle trafficking > post-Golgi trafficking > vesicle tethering > HOPS/CORVET tethering complexes

Genes assigned to this bin (1):
- LOC104434031 (vacuolar protein sorting-associated protein 41 homolog)
